Thiamine metabolism in Eubacterium limosum DSM 20543
Subsystem of AGORA2 Eubacterium limosum DSM 20543, a genome-scale metabolic model of Eubacterium limosum DSM 20543, version 2.01. It holds 8 reactions and 15 genes.

reaction | equation | compartment | EC | gene rule | PMID
4-amino-5-hydroxymethyl-2-methylpyrimidine synthetase | 5-amino-1-(5-phospho-D-ribosyl)imidazole + H2O -> 4-Amino-5-hydroxymethyl-2-methylpyrimidine + glycolaldehyde + 0.5 O2 + phosphate | cytosol | - | bzaB [B2M23_RS05565] or thiC [B2M23_RS05570] or thiC [B2M23_RS09860] | -
hydroxymethylpyrimidine kinase (ATP) | 4-Amino-5-hydroxymethyl-2-methylpyrimidine + ATP -> 4-Amino-2-methyl-5-phosphomethylpyrimidine + ADP + H+ | cytosol | 2.7.1.49 | thiD [B2M23_RS09875] | -
phosphomethylpyrimidine kinase | 4-Amino-2-methyl-5-phosphomethylpyrimidine + ATP -> 2-Methyl-4-amino-5-hydroxymethylpyrimidine diphosphate + ADP | cytosol | 2.7.4.7 | thiD [B2M23_RS09875] | -
thiamine-phosphate diphosphorylase | 2-Methyl-4-amino-5-hydroxymethylpyrimidine diphosphate + 4-Methyl-5-(2-phosphoethyl)-thiazole + H+ -> Diphosphate + Thiamin monophosphate | cytosol | 2.5.1.3 | thiE [B2M23_RS09870] | -
4-amino-2-methyl-5-phosphomethylpyrimidine synthetase | 5-amino-1-(5-phospho-D-ribosyl)imidazole + H2O + NAD+ -> 4-Amino-2-methyl-5-phosphomethylpyrimidine + 2 Formate + 3 H+ + NADH | cytosol | - | - | -
hydroxyethylthiazole kinase | 4-Methyl-5-(2-hydroxyethyl)-thiazole + ATP -> 4-Methyl-5-(2-phosphoethyl)-thiazole + ADP + H+ | cytosol | 2.7.1.50 | thiM [B2M23_RS09865] | -
thiazole phosphate synthesis | ATP + L-cysteine + 1-deoxy-D-xylulose 5-phosphate + L-tyrosine -> 4-Hydroxy-benzyl alcohol + 4-Methyl-5-(2-phosphoethyl)-thiazole + L-alanine + AMP + CO2 + H2O + H+ + Diphosphate | cytosol | - | (B2M23_RS06685 or thiF [B2M23_RS11925]) and (B2M23_RS04305 or nifS [B2M23_RS07680] or B2M23_RS19735 or B2M23_RS18825) and B2M23_RS11930 and thiS [B2M23_RS11920] and thiI [B2M23_RS19730] and unknown gene | -
Thiamin Pyrophosphokinase (Ec 2.7.6.2) | ATP + Thiamin -> AMP + H+ + Thiamine diphosphate | cytosol | 2.7.6.2 | B2M23_RS10035 | -

Genes: bzaB, thiC, thiM, thiD, B2M23_RS06685, thiF, B2M23_RS04305, nifS, B2M23_RS19735, B2M23_RS18825, B2M23_RS11930, thiS, thiI, B2M23_RS10035, thiE